Sphingolipid metabolism in Crotophaga sulcirostris

Class: Lipid metabolism. Proteins placed by automatic annotation (unreviewed entries).

Member: sphingomyelin phosphodiesterase (EC 3.1.4.12). Genes: Smpd3 (CROSUL_R13687, A0A7K5HSY9)
  a sphingomyelin + H2O = phosphocholine + an N-acylsphing-4-enine + H(+) [RHEA:19253]
  an N-(acyl)-sphingosylphosphocholine + H2O = an N-acyl-sphingoid base + phosphocholine + H(+) [RHEA:45300]
  1-O-octadecyl-sn-glycero-3-phosphocholine + H2O = 1-O-octadecyl-sn-glycerol + phosphocholine + H(+) [RHEA:39923]
  a sphingosylphosphocholine + H2O = a sphingoid base + phosphocholine + H(+) [RHEA:45296]
  1-hexadecanoyl-sn-glycero-3-phosphocholine + H2O = 1-hexadecanoyl-sn-glycerol + phosphocholine + H(+) [RHEA:41119]
  N-(hexadecanoyl)-sphing-4-enine-1-phosphocholine + H2O = N-hexadecanoylsphing-4-enine + phosphocholine + H(+) [RHEA:45644]
  N-(15Z-tetracosenoyl)sphing-4-enine-1-phosphocholine + H2O = N-(15Z-tetracosenoyl)-sphing-4-enine + phosphocholine + H(+) [RHEA:45320]
  N-(tetracosanoyl)-sphing-4-enine-1-phosphocholine + H2O = N-tetracosanoyl-sphing-4-enine + phosphocholine + H(+) [RHEA:45324]
Member: ceramidase (EC 3.5.1.23). Genes: Acer2 (CROSUL_R02358, A0A7K5HLB8), Acer3 (CROSUL_R12524, A0A7K5HQJ9), Acer1 (CROSUL_R13057, A0A7K5I7W0)
  an N-acylsphing-4-enine + H2O = sphing-4-enine + a fatty acid [RHEA:20856]
  N-(9Z-octadecenoyl)-sphing-4-enine + H2O = sphing-4-enine + (9Z)-octadecenoate [RHEA:41299]
  an N-acylsphinganine + H2O = sphinganine + a fatty acid [RHEA:33551]
Member. Genes: Cers6 (CROSUL_R02987, A0A7K5HB90), Cers3 (CROSUL_R14076, A0A7K5HV46), Cers5 (CROSUL_R12974, A0A7K5I599), Cers4 (CROSUL_R08867, A0A7K5I9T5), Cers2 (CROSUL_R02754, A0A7K5IB65)
  sphinganine + octadecanoyl-CoA = N-(octadecanoyl)-sphinganine + CoA + H(+) [RHEA:36547]
Member. Genes: Ugcg (CROSUL_R11803, A0A7K5I5K8)
  UDP-alpha-D-xylose + an N-acylsphing-4-enine = a beta-D-xylosyl-(1<->1')-N-acylsphing-4-enine + UDP + H(+) [RHEA:70243]
  N-(9Z-octadecenoyl)-sphing-4-enine + UDP-alpha-D-xylose = beta-D-xylosyl-(1<->1')-N-(9Z-octadecenoyl)-sphing-4-enine + UDP + H(+) [RHEA:70247]
Other members. Genes: Sptssb_1 (CROSUL_R11354, A0A7K5HT44), Sptssb_0 (CROSUL_R10131, A0A7K5HTG1)
